Clusters of the STRING functional association network
Organism: Juglans regia

KR domain, and Enoyl-(Acyl carrier protein) reductase: LOC108980040, LOC108983148, LOC108984806, LOC108984959, LOC108987089, LOC108987645, LOC108991913, LOC108996697, LOC108998421, LOC108998437, LOC108998439, LOC108998465, LOC108998464, LOC108998463, LOC108998462, LOC108998466, LOC108999077, LOC108999155, LOC109000582, LOC109006466, LOC109006465, LOC109008591, LOC109008588, LOC109011254, LOC109013153, LOC109013553, LOC109014553, LOC109014686, LOC109014906, LOC109016173, LOC109016931, LOC109016991, LOC109017796, LOC109018546, LOC109018873, LOC109019512
Mixed, incl. Enoyl-(Acyl carrier protein) reductase, and 2,4-dienoyl-CoA reductase (NADPH) activity: LOC108980040, LOC108983148, LOC108984959, LOC108987089, LOC108987645, LOC108991913, LOC108998466, LOC108999155, LOC109000582, LOC109006465, LOC109008591, LOC109011254, LOC109014553, LOC109014906, LOC109016173, LOC109016931, LOC109016991, LOC109017796, LOC109019512
Mixed, incl. Enoyl-(Acyl carrier protein) reductase, and Tropinone reductase: LOC108980040, LOC108983148, LOC108987089, LOC108991913, LOC108998466, LOC109000582, LOC109008591, LOC109016173, LOC109016931, LOC109016991, LOC109019512
Mixed, incl. 3-oxoacyl-[acyl-carrier-protein] reductase (NADPH) activity, and Tropinone reductase: LOC108980040, LOC108987089, LOC108991913, LOC109016991, LOC109019512
Mixed, incl. Isochorismatase family, and Androgen biosynthesis: LOC108983148, LOC108998466, LOC109000582, LOC109008591, LOC109016173
2,4-dienoyl-CoA reductase (NADPH) activity, and 3-oxoacyl-[acyl-carrier-protein] reductase (NADPH) activity: LOC108984959, LOC108987645, LOC109006465, LOC109011254, LOC109014553
Tropinone reductase, and KR domain: LOC108984806, LOC108996697, LOC108998421, LOC108998437, LOC108998439, LOC108998464, LOC108998463, LOC108998462, LOC109006466, LOC109008588, LOC109018546, LOC109018873
Tropinone reductase, and KR domain: LOC108984806, LOC108998463, LOC108998462, LOC109008588, LOC109018546, LOC109018873
Tropinone reductase, and KR domain: LOC108996697, LOC108998421, LOC108998437, LOC108998439, LOC108998464, LOC109006466
Valine, leucine and isoleucine degradation, and Glyoxylate and dicarboxylate metabolism: LOC108980718, LOC108981831, LOC108982628, LOC108983267, LOC108985254, LOC108985282, LOC108985444, LOC108985586, LOC108986827, LOC108987247, LOC108989739, LOC108990021, LOC108990249, LOC108990844, LOC108991176, LOC108991678, LOC108991981, LOC108993417, LOC108993578, LOC108995743, LOC108996570, LOC108996966, LOC108998512, LOC108998968, LOC108999250, LOC109001955, LOC109001956, LOC109002290, LOC109003899, LOC109004122, LOC109005470, LOC109009030, LOC109010285, LOC109011010, LOC109012874
Mixed, incl. FMN-dependent dehydrogenase, and Glyoxylate reductase activity: LOC108981831, LOC108983267, LOC108985254, LOC108985586, LOC108989739, LOC108990249, LOC108990844, LOC108991176, LOC108991678, LOC108991981, LOC108993417, LOC108996570, LOC108998968, LOC109001955, LOC109001956, LOC109005470, LOC109010285, LOC109011010
Mixed, incl. FMN-dependent dehydrogenase, and glycine:2-oxoglutarate aminotransferase activity: LOC108981831, LOC108983267, LOC108985254, LOC108985586, LOC108989739, LOC108990249, LOC108990844, LOC108991981, LOC108993417, LOC109001955, LOC109001956, LOC109011010
FMN-dependent dehydrogenase, and Glyoxylate cycle: LOC108981831, LOC108983267, LOC108985254, LOC108989739, LOC108991981, LOC109001955, LOC109001956
Mixed, incl. Valine catabolic process, and Aminotransferase class-III: LOC108980718, LOC108982628, LOC108985282, LOC108985444, LOC108986827, LOC108987247, LOC108990021, LOC108993578, LOC108995743, LOC108996966, LOC108998512, LOC108999250, LOC109002290, LOC109003899, LOC109004122, LOC109009030, LOC109012874
Valine catabolic process, and Aminotransferase class-III: LOC108982628, LOC108985282, LOC108985444, LOC108986827, LOC108987247, LOC108990021, LOC108995743, LOC108996966, LOC109002290, LOC109003899, LOC109004122, LOC109012874
Malonate-semialdehyde dehydrogenase (acetylating) activity, and Aminotransferase class-III: LOC108982628, LOC108986827, LOC108987247, LOC108990021, LOC108995743
Choline metabolic process, and Saccharopine dehydrogenase NADP binding domain: LOC108980718, LOC108993578, LOC108998512, LOC108999250, LOC109009030
Mixed, incl. Carbonyl reductase [NADPH] 1-like, and Isochorismatase family: LOC108980293, LOC109004874, LOC109020474, LOC109020664, LOC109021483
Zinc-binding dehydrogenase, and Short chain dehydrogenase: LOC108980827, LOC108981510, LOC108992648, LOC108992833, LOC108992835, LOC108992834, LOC108992854, LOC108999350, LOC109004875, LOC109004871, LOC109006930, LOC109009380, LOC109012612, LOC109012806, LOC109012807, LOC109014934, LOC109019187, LOC109020479
Zinc-binding dehydrogenase, and Short chain dehydrogenase: LOC108980827, LOC108981510, LOC108992648, LOC108992835, LOC108992834, LOC108992854, LOC108999350, LOC109004875, LOC109006930, LOC109009380, LOC109012612, LOC109014934, LOC109019187
Zinc-binding dehydrogenase, and Short chain dehydrogenase: LOC108992648, LOC108992835, LOC108999350, LOC109006930, LOC109009380, LOC109012612, LOC109019187
Ethanol oxidation, and Sinapyl alcohol dehydrogenase activity: LOC108979991, LOC108981792, LOC108983383, LOC108984517, LOC108984514, LOC108984582, LOC108985392, LOC108986811, LOC108986824, LOC108988014, LOC108989858, LOC108992436, LOC108993676, LOC108994227, LOC108994687, LOC108994918, LOC108995175, LOC108995858, LOC108996365, LOC108998404, LOC108998675, LOC108999220, LOC108999669, LOC108999847, LOC109003335, LOC109003337, LOC109003338, LOC109003336, LOC109003644, LOC109003642, LOC109003645, LOC109004282, LOC109004505, LOC109005255, LOC109005404, LOC109005403, LOC109005402, LOC109010859, LOC109012674, LOC109013956, LOC109014768, LOC109014919, LOC109015042, LOC109015238, LOC109016934, LOC109019241, LOC109020364, LOC109020545, LOC109020766, LOC109021046
Ethanol oxidation, and Sinapyl alcohol dehydrogenase activity: LOC108979991, LOC108981792, LOC108983383, LOC108984517, LOC108984582, LOC108985392, LOC108986811, LOC108986824, LOC108988014, LOC108989858, LOC108992436, LOC108994227, LOC108994687, LOC108994918, LOC108995175, LOC108995858, LOC108996365, LOC108998404, LOC108998675, LOC108999220, LOC108999669, LOC108999847, LOC109003335, LOC109003337, LOC109003338, LOC109003336, LOC109003642, LOC109004282, LOC109004505, LOC109005255, LOC109005404, LOC109005403, LOC109005402, LOC109010859, LOC109012674, LOC109014768, LOC109014919, LOC109015042, LOC109015238, LOC109016934, LOC109019241, LOC109020364, LOC109020545, LOC109020766, LOC109021046
Ethanol oxidation, and Limonene and pinene degradation: LOC108979991, LOC108983383, LOC108984517, LOC108984582, LOC108985392, LOC108986824, LOC108988014, LOC108989858, LOC108992436, LOC108994687, LOC108994918, LOC108995175, LOC108995858, LOC108996365, LOC108998404, LOC108998675, LOC108999220, LOC108999669, LOC108999847, LOC109003335, LOC109003337, LOC109003338, LOC109003336, LOC109003642, LOC109004282, LOC109004505, LOC109005255, LOC109005404, LOC109005403, LOC109005402, LOC109010859, LOC109012674, LOC109014768, LOC109014919, LOC109015238, LOC109016934, LOC109019241, LOC109020545, LOC109020766, LOC109021046
Ethanol oxidation, and Limonene and pinene degradation: LOC108983383, LOC108984517, LOC108985392, LOC108986824, LOC108989858, LOC108992436, LOC108994687, LOC108994918, LOC108995175, LOC108995858, LOC108996365, LOC108998404, LOC108998675, LOC108999220, LOC108999669, LOC108999847, LOC109003335, LOC109003337, LOC109003336, LOC109003642, LOC109004282, LOC109004505, LOC109005404, LOC109005403, LOC109005402, LOC109010859, LOC109014768, LOC109015238, LOC109019241, LOC109021046
Ethanol oxidation, and Limonene and pinene degradation: LOC108983383, LOC108984517, LOC108985392, LOC108989858, LOC108994687, LOC108994918, LOC108995175, LOC108995858, LOC108996365, LOC108998404, LOC108998675, LOC108999220, LOC108999847, LOC109003335, LOC109003337, LOC109003336, LOC109004282, LOC109004505, LOC109005404, LOC109005403, LOC109005402, LOC109010859, LOC109014768, LOC109015238, LOC109021046
S-(hydroxymethyl)glutathione dehydrogenase activity, and Limonene and pinene degradation: LOC108983383, LOC108984517, LOC108985392, LOC108989858, LOC108994687, LOC108994918, LOC108995175, LOC108995858, LOC108996365, LOC108998404, LOC108998675, LOC108999220, LOC109003336, LOC109004282, LOC109005404, LOC109005403, LOC109005402, LOC109010859, LOC109015238, LOC109021046
S-(hydroxymethyl)glutathione dehydrogenase activity, and Pyruvate decarboxylase activity: LOC108983383, LOC108985392, LOC108989858, LOC108994687, LOC108994918, LOC108995175, LOC108995858, LOC108998404, LOC108998675, LOC109005404, LOC109005403, LOC109005402, LOC109010859, LOC109015238, LOC109021046
Mixed, incl. Pyruvate decarboxylase activity, and Aldehyde dehydrogenase NAD(P)-dependent: LOC108985392, LOC108989858, LOC108994687, LOC108995175, LOC108995858, LOC108998404, LOC108998675, LOC109010859, LOC109015238, LOC109021046
Pyruvate decarboxylase activity, and 3-chloroallyl aldehyde dehydrogenase activity: LOC108994687, LOC108995175, LOC108995858, LOC108998404, LOC109010859
S-(hydroxymethyl)glutathione dehydrogenase activity, and Aldehyde dehydrogenase (NADP+) activity: LOC108983383, LOC108994918, LOC109005404, LOC109005403, LOC109005402
Ethanol oxidation, and Midbody: LOC108988014, LOC109005255, LOC109012674, LOC109014919, LOC109020545, LOC109020766
Ribosomal protein S13, and Ribosomal protein S2: LOC108995773, LOC109005412, LOC109009703, LOC109018770, LOC109021070
Polyamine metabolic process, and Olefin metabolic process: LOC108979066, LOC108980189, LOC108981013, LOC108981457, LOC108983562, LOC108983652, LOC108983882, LOC108984687, LOC108986489, LOC108986807, LOC108986969, LOC108986981, LOC108987113, LOC108987885, LOC108988145, LOC108988332, LOC108989033, LOC108989082, LOC108989524, LOC108989738, LOC108989760, LOC108991565, LOC108992749, LOC108993577, LOC108994983, LOC108995846, LOC108996458, LOC108997341, LOC108997833, LOC108998101, LOC108998948, LOC108999150, LOC108999463, LOC109001162, LOC109001345, LOC109001682, LOC109001891, LOC109004579, LOC109005800, LOC109005849, LOC109005851, LOC109006073, LOC109006403, LOC109006565, LOC109006541, LOC109007326, LOC109009229, LOC109009595, LOC109009857, LOC109010094, LOC109011198, LOC109013607, LOC109015492, LOC109019503, LOC109019840, LOC109020612, LOC109021627, LOC109021608
Mixed, incl. Polyamine biosynthesis, and 1-aminocyclopropane-1-carboxylate metabolic process: LOC108980189, LOC108981013, LOC108983562, LOC108983882, LOC108984687, LOC108986981, LOC108987113, LOC108987885, LOC108989033, LOC108989082, LOC108989524, LOC108989760, LOC108991565, LOC108994983, LOC108996458, LOC108997341, LOC108998101, LOC108999150, LOC109001162, LOC109001345, LOC109001682, LOC109001891, LOC109004579, LOC109005800, LOC109006403, LOC109006565, LOC109007326, LOC109009229, LOC109009857, LOC109013607, LOC109015492, LOC109020612, LOC109021627
Mixed, incl. Polyamine biosynthesis, and C-5 methylation of cytosine: LOC108980189, LOC108981013, LOC108983562, LOC108986981, LOC108987113, LOC108987885, LOC108989082, LOC108989524, LOC108989760, LOC108991565, LOC108994983, LOC108997341, LOC108998101, LOC108999150, LOC109001162, LOC109001345, LOC109001682, LOC109001891, LOC109004579, LOC109005800, LOC109006403, LOC109006565, LOC109009229
Polyamine biosynthesis, and C-5 methylation of cytosine: LOC108980189, LOC108981013, LOC108983562, LOC108987113, LOC108987885, LOC108989524, LOC108991565, LOC108994983, LOC108997341, LOC108998101, LOC108999150, LOC109001162, LOC109001682, LOC109001891, LOC109004579, LOC109005800, LOC109006403
C-5 methylation of cytosine, and S-adenosylmethionine synthetase: LOC108980189, LOC108987885, LOC108991565, LOC108997341, LOC109001162, LOC109001682
Spermidine/spermine synthase, eukaryotes, and Adenosylmethionine decarboxylase: LOC108981013, LOC108987113, LOC108998101, LOC109001891, LOC109004579, LOC109005800
5-Methylthioadenosine/S-adenosylhomocysteine nucleosidase, and 1-aminocyclopropane-1-carboxylate synthase activity: LOC108986981, LOC108989082, LOC108989760, LOC109001345, LOC109006565, LOC109009229
